A KEGG organism pathway
Organism: Bartonella sp. 1-1C (Prokaryotes > Bacteria > Alphaproteobacteria > Bartonella)
The steps and any description are KEGG's general ones. This genome's genes are matched to them by orthology.

[Genes]
  B11Cv2_013800: DNA-(apurinic or apyrimidinic site) lyase [K10773; EC 3.2.2.-, 4.2.99.18]
  B11Cv2_009620: A/G-specific DNA-adenine glycosylase [K03575; EC 3.2.2.31]
  B11Cv2_000620: DNA-(apurinic or apyrimidinic site) lyase [K10563; EC 3.2.2.23, 4.2.99.18]
  B11Cv2_010350: DNA-3-methyladenine glycosylase I [K01246; EC 3.2.2.20]
  B11Cv2_008240: uracil-DNA glycosylase, family 4 [K21929; EC 3.2.2.27]
  B11Cv2_009310: DNA polymerase [K21929; EC 3.2.2.27]
  B11Cv2_004110: Exodeoxyribonuclease III [K01142; EC 3.1.11.2]
  B11Cv2_012180: exodeoxyribonuclease-3 [K01142; EC 3.1.11.2]
  B11Cv2_013100: DNA polymerase I [K02335; EC 2.7.7.7]
  B11Cv2_006450: exonuclease RecJ [K07462; EC 3.1.-.-]
  B11Cv2_002990: DNA ligase (NAD+) [K01972; EC 6.5.1.2]

The pathway described above: Base excision repair - Bartonella sp. 1-1C
KEGG pathway baro03410
Class: Genetic Information Processing > Replication and repair
